# Glycolysis / Gluconeogenesis - Limosilactobacillus mucosae
KEGG pathway lmu00010
Organism: Limosilactobacillus mucosae (Prokaryotes > Bacteria > Bacilli > Limosilactobacillus)
Projected from a reference pathway through KEGG orthologs, so not all of it need apply to this organism.
Class: Metabolism > Carbohydrate metabolism

Glycolysis is the process of converting glucose into pyruvate and generating small amounts of ATP (energy) and NADH (reducing power). It is a central pathway that produces important precursor metabolites: six-carbon compounds of glucose-6P and fructose-6P and three-carbon compounds of glycerone-P, glyceraldehyde-3P, glycerate-3P, phosphoenolpyruvate, and pyruvate. Acetyl-CoA, another important precursor metabolite, is produced by oxidative decarboxylation of pyruvate. When the enzyme genes of this pathway are examined in completely sequenced genomes, the reaction steps of three-carbon compounds from glycerone-P to pyruvate form a conserved core module, which is found in almost all organisms and which sometimes contains operon structures in bacterial genomes. Gluconeogenesis is a synthesis pathway of glucose from noncarbohydrate precursors. It is essentially a reversal of glycolysis with minor variations of alternative paths.

Glycolysis, core module involving three-carbon compounds (module M00002, complete in this genome):
Step 1: Glycerone phosphate <=> D-Glyceraldehyde 3-phosphate. D-Glyceraldehyde 3-phosphate <=> Glycerone phosphate (R01015, EC 5.3.1.1). Catalysed by triosephosphate isomerase (TIM): LBLM1_09110.
Step 2: D-Glyceraldehyde 3-phosphate <=> 3-Phospho-D-glyceroyl phosphate. D-Glyceraldehyde 3-phosphate + Orthophosphate + NAD+ <=> 3-Phospho-D-glyceroyl phosphate + NADH + H+ (R01061, EC 1.2.1.12). Catalysed by glyceraldehyde 3-phosphate dehydrogenase (phosphorylating): LBLM1_09120.
Step 3: 3-Phospho-D-glyceroyl phosphate <=> 3-Phospho-D-glycerate. ATP + 3-Phospho-D-glycerate <=> ADP + 3-Phospho-D-glyceroyl phosphate (R01512, EC 2.7.2.3). Catalysed by phosphoglycerate kinase: LBLM1_09115.
Step 4: 3-Phospho-D-glycerate <=> 2-Phospho-D-glycerate. 2-Phospho-D-glycerate <=> 3-Phospho-D-glycerate (R01518, EC 5.4.2.11). Catalysed by 2,3-bisphosphoglycerate-dependent phosphoglycerate mutase: LBLM1_09655, gpmA (LBLM1_10200).
Step 5: 2-Phospho-D-glycerate <=> Phosphoenolpyruvate. 2-Phospho-D-glycerate <=> Phosphoenolpyruvate + H2O (R00658, EC 4.2.1.11). Catalysed by enolase 1/2/3: eno (LBLM1_09105).
Step 6: Phosphoenolpyruvate => Pyruvate. ATP + Pyruvate <=> ADP + Phosphoenolpyruvate (R00200, EC 2.7.1.40). Catalysed by pyruvate kinase: LBLM1_06710.

Pyruvate oxidation, pyruvate => acetyl-CoA (module M00307, complete in this genome):
Step 1: Pyruvate + Thiamin diphosphate => 2-(alpha-Hydroxyethyl)thiamine diphosphate. Pyruvate + Thiamin diphosphate <=> 2-(alpha-Hydroxyethyl)thiamine diphosphate + CO2 (R00014, EC 1.2.4.1). Catalysed by pyruvate dehydrogenase E1 component subunit alpha: LBLM1_05090; pyruvate dehydrogenase E1 component subunit beta: LBLM1_05095.
Step 2: 2-(alpha-Hydroxyethyl)thiamine diphosphate + Enzyme N6-(lipoyl)lysine <=> [Dihydrolipoyllysine-residue acetyltransferase] S-acetyldihydrolipoyllysine + Thiamin diphosphate (R03270, EC 1.2.4.1). Catalysed by pyruvate dehydrogenase E1 component subunit alpha: LBLM1_05090; pyruvate dehydrogenase E1 component subunit beta: LBLM1_05095.
Step 3: [Dihydrolipoyllysine-residue acetyltransferase] S-acetyldihydrolipoyllysine <=> Acetyl-CoA + Enzyme N6-(dihydrolipoyl)lysine. Acetyl-CoA + Enzyme N6-(dihydrolipoyl)lysine <=> CoA + [Dihydrolipoyllysine-residue acetyltransferase] S-acetyldihydrolipoyllysine (R02569, EC 2.3.1.12). Catalysed by pyruvate dehydrogenase E2 component (dihydrolipoyllysine-residue acetyltransferase): LBLM1_05100.
* Alternative to steps 1-3: Pyruvate => Acetyl-CoA. Pyruvate + CoA + NAD+ <=> Acetyl-CoA + CO2 + NADH + H+ (R00209, EC 1.2.1.104). Catalysed by pyruvate dehydrogenase E1 component subunit alpha: LBLM1_05090; pyruvate dehydrogenase E1 component subunit beta: LBLM1_05095; dihydrolipoyl dehydrogenase: LBLM1_05105; pyruvate dehydrogenase E2 component (dihydrolipoyllysine-residue acetyltransferase): LBLM1_05100.
Step 4: Enzyme N6-(dihydrolipoyl)lysine <=> Enzyme N6-(lipoyl)lysine. Enzyme N6-(dihydrolipoyl)lysine + NAD+ <=> Enzyme N6-(lipoyl)lysine + NADH + H+ (R07618, EC 1.8.1.4). Catalysed by dihydrolipoyl dehydrogenase: LBLM1_05105.

Glycolysis (Embden-Meyerhof pathway), glucose => pyruvate (module M00001, partly present):
Step 1: alpha-D-Glucose => alpha-D-Glucose 6-phosphate. ATP + alpha-D-Glucose <=> ADP + alpha-D-Glucose 6-phosphate (R01786, EC 2.7.1.2). Catalysed by glucokinase: LBLM1_03215.
Step 2: alpha-D-Glucose 6-phosphate <=> D-Fructose 6-phosphate (R13199, EC 5.3.1.9). Catalysed by glucose-6-phosphate isomerase: pgi (LBLM1_08770).
Step 3: D-Fructose 6-phosphate => D-Fructose 1,6-bisphosphate. Reaction R00756 or R05805. No gene is listed for this step.
Step 4: D-Fructose 1,6-bisphosphate <=> Glycerone phosphate + D-Glyceraldehyde 3-phosphate. Reaction R01068. No gene is listed for this step.
Step 5: Glycerone phosphate <=> D-Glyceraldehyde 3-phosphate. Reaction R01015 (LBLM1_09110), as in step 1 of module M00002.
Step 6: D-Glyceraldehyde 3-phosphate <=> 3-Phospho-D-glyceroyl phosphate. Reaction R01061 (LBLM1_09120), as in step 2 of module M00002.
Step 7: 3-Phospho-D-glyceroyl phosphate <=> 3-Phospho-D-glycerate. Reaction R01512 (LBLM1_09115), as in step 3 of module M00002.
Step 8: 3-Phospho-D-glycerate <=> 2-Phospho-D-glycerate. Reaction R01518 (LBLM1_09655, gpmA), as in step 4 of module M00002.
Step 9: 2-Phospho-D-glycerate <=> Phosphoenolpyruvate. Reaction R00658 (eno), as in step 5 of module M00002.
Step 10: Phosphoenolpyruvate => Pyruvate. Reaction R00200 (LBLM1_06710), as in step 6 of module M00002.

Further reactions:
* Oxaloacetate => Phosphoenolpyruvate. ATP + Oxaloacetate <=> ADP + Phosphoenolpyruvate + CO2 (R00341, EC 4.1.1.49). Catalysed by phosphoenolpyruvate carboxykinase (ATP): LBLM1_03825.
* alpha-D-Glucose <=> beta-D-Glucose (R01602, EC 5.1.3.3). Catalysed by aldose 1-epimerase: LBLM1_00795.
* beta-D-Glucose => beta-D-Glucose 6-phosphate. ATP + beta-D-Glucose <=> ADP + beta-D-Glucose 6-phosphate (R01600, EC 2.7.1.2). Catalysed by glucokinase: LBLM1_03215.
* alpha-D-Glucose 6-phosphate <=> beta-D-Glucose 6-phosphate (R02739, EC 5.3.1.9). Catalysed by glucose-6-phosphate isomerase: pgi.
* alpha-D-Glucose 6-phosphate <=> beta-D-Fructose 6-phosphate (R02740, EC 5.3.1.9). Catalysed by glucose-6-phosphate isomerase: pgi.
* (S)-Lactate <=> Pyruvate. (S)-Lactate + NAD+ <=> Pyruvate + NADH + H+ (R00703, EC 1.1.1.27). Catalysed by L-lactate dehydrogenase: LBLM1_00630, LBLM1_01165, LBLM1_02015, LBLM1_05085, LBLM1_09210.
* Ethanol <=> Acetaldehyde. Ethanol + NAD+ <=> Acetaldehyde + NADH + H+ (R00754, EC 1.1.1.1). Catalysed by acetaldehyde dehydrogenase / alcohol dehydrogenase: LBLM1_09530; alcohol dehydrogenase, propanol-preferring: LBLM1_01140, LBLM1_01450.
* D-Glucose 1-phosphate <=> alpha-D-Glucose 6-phosphate (R00959, EC 5.4.2.2). Catalysed by phosphoglucomutase: LBLM1_09200.

Compounds on the reference map, across all species:
Pyruvate; Acetyl-CoA; D-Glucose; Acetate; Oxaloacetate; Thiamin diphosphate; Phosphoenolpyruvate; Acetaldehyde; D-Fructose 6-phosphate; D-Glucose 1-phosphate; Glycerone phosphate; D-Glyceraldehyde 3-phosphate; (S)-Lactate; 3-Phospho-D-glycerate; beta-D-Glucose; 3-Phospho-D-glyceroyl phosphate; alpha-D-Glucose; D-Fructose 1,6-bisphosphate; Ethanol; 2-Phospho-D-glycerate; alpha-D-Glucose 6-phosphate; 2,3-Bisphospho-D-glycerate; beta-D-Glucose 6-phosphate; Salicin; 2-(alpha-Hydroxyethyl)thiamine diphosphate; Arbutin; Arbutin 6-phosphate; Salicin 6-phosphate; Enzyme N6-(lipoyl)lysine; Enzyme N6-(dihydrolipoyl)lysine; [Dihydrolipoyllysine-residue acetyltransferase] S-acetyldihydrolipoyllysine

Modules complete in this genome:
* Glycolysis, core module involving three-carbon compounds (M00002)
* Pyruvate oxidation, pyruvate => acetyl-CoA (M00307)

Related pathways:
* Citrate cycle (TCA cycle); Pentose phosphate pathway; Starch and sucrose metabolism; Pyruvate metabolism; Propanoate metabolism; Carbon fixation by Calvin cycle
